Glycerolipid metabolism - Rana temporaria (common frog)
KEGG pathway rtem00561
Organism: Rana temporaria (common frog) (Eukaryotes > Animals > Amphibians > Anura)
Derived from the reference map by orthology, which does not show that the pathway is active here.
Class: Metabolism > Lipid metabolism

Triacylglycerol biosynthesis (module M00089, complete in this genome):
1. sn-Glycerol 3-phosphate => 1-Acyl-sn-glycerol 3-phosphate. sn-Glycerol 3-phosphate + Acyl-CoA <=> 1-Acyl-sn-glycerol 3-phosphate + CoA (R00851, EC 2.3.1.15). Catalysed by glycerol-3-phosphate O-acyltransferase 1/2: GPAM (120910380), GPAT2 (120932999); glycerol-3-phosphate O-acyltransferase 3/4: GPAT3 (120915721), GPAT4 (120933157).
2. 1-Acyl-sn-glycerol 3-phosphate => Phosphatidate. Phosphatidate + CoA <=> 1-Acyl-sn-glycerol 3-phosphate + Acyl-CoA (R02241, EC 2.3.1.51). Catalysed by lysophosphatidate acyltransferase: AGPAT1 (120913233), AGPAT2 (120913832); lysocardiolipin and lysophospholipid acyltransferase: LCLAT1 (120935804); lysophospholipid acyltransferase 1/2: 120927350, MBOAT2 (120936364), MBOAT1 (120940755); lysophosphatidic acid acyltransferase / lysophosphatidylinositol acyltransferase: AGPAT3 (120926772), AGPAT4 (120937408); lysophosphatidiate acyltransferase: AGPAT5 (120936971).
3. Phosphatidate => 1,2-Diacyl-sn-glycerol. Phosphatidate + H2O <=> 1,2-Diacyl-sn-glycerol + Orthophosphate (R02239, EC 3.1.3.4). Catalysed by phospholipid phosphatase: PLPP2 (120910049), PLPP1 (120928354), 120933440, PLPP3 (120946103); phosphatidate phosphatase LPIN: 120918761, LPIN1 (120936325), LPIN2 (120940897); diacylglycerol diphosphate phosphatase / phosphatidate phosphatase: PLPP5 (120933176), PLPP4 (120947031).
4. 1,2-Diacyl-sn-glycerol => Triacylglycerol. Triacylglycerol + CoA <=> 1,2-Diacyl-sn-glycerol + Acyl-CoA (R02251, EC 2.3.1.20). Catalysed by diacylglycerol O-acyltransferase 1: DGAT1 (120923031); diacylglycerol O-acyltransferase 2: DGAT2 (120928929), MOGAT3 (120933489), 120936575.

Acylglycerol degradation (module M00098, complete in this genome):
1. Triacylglycerol => 1,2-Diacyl-sn-glycerol. Triacylglycerol + H2O <=> 1,2-Diacyl-sn-glycerol + Fatty acid (R02250, EC 3.1.1.3). Catalysed by bile salt-stimulated lipase: CEL (120914016), 120914017; patatin-like phospholipase domain-containing protein 3: 120932941; pancreatic triacylglycerol lipase: 120946688, 120946804, 120946810, 120946812, 120946813; pancreatic lipase-related protein 1: 120946802, 120946803, 120946807, 120946809; pancreatic lipase-related protein 2: 120910377, 120946801; patatin-like phospholipase domain-containing protein 2: PNPLA2 (120917311); hepatic triacylglycerol lipase: LIPC (120931381); endothelial lipase: LIPG (120926732).
2. 1,2-Diacyl-sn-glycerol => 1-Acylglycerol. 1,2-Diacyl-sn-glycerol + H2O <=> 1-Acylglycerol + Fatty acid (R02687, EC 3.1.1.3). Catalysed by bile salt-stimulated lipase: CEL, 120914017; patatin-like phospholipase domain-containing protein 3: 120932941; pancreatic triacylglycerol lipase: 120946688, 120946804, 120946810, 120946812, 120946813; pancreatic lipase-related protein 1: 120946802, 120946803, 120946807, 120946809; pancreatic lipase-related protein 2: 120910377, 120946801; patatin-like phospholipase domain-containing protein 2: PNPLA2; hepatic triacylglycerol lipase: LIPC; endothelial lipase: LIPG.
3. 1-Acylglycerol => Glycerol. 1-Acylglycerol + H2O <=> Glycerol + Fatty acid (R01351, EC 3.1.1.23). Catalysed by acylglycerol lipase: MGLL (120945105); abhydrolase domain-containing protein 16A: ABHD16A (120913527).

Further reactions:
  Glycerol => sn-Glycerol 3-phosphate. ATP + Glycerol <=> ADP + sn-Glycerol 3-phosphate (R00847, EC 2.7.1.30). Catalysed by glycerol kinase: GK (120926511).
  1-Acylglycerol => 1-Acyl-sn-glycerol 3-phosphate. ATP + 1-Acylglycerol <=> ADP + 1-Acyl-sn-glycerol 3-phosphate (R02757, EC 2.7.1.94). Catalysed by acylglycerol kinase: AGK (120932888).
  1-Acylglycerol => 1,2-Diacyl-sn-glycerol. Acyl-CoA + 1-Acylglycerol <=> CoA + 1,2-Diacyl-sn-glycerol (R03755, EC 2.3.1.22). Catalysed by 2-acylglycerol O-acyltransferase 2: MOGAT2 (120928930); 2-acylglycerol O-acyltransferase 1: MOGAT1 (120936576); DGAT1/2-independent enzyme synthesizing storage lipids: TMEM68 (120941005).
  1,2-Diacyl-sn-glycerol => Phosphatidate. ATP + 1,2-Diacyl-sn-glycerol <=> ADP + Phosphatidate (R02240, EC 2.7.1.107). Catalysed by diacylglycerol kinase (ATP): 120917125, DGKE (120918859), DGKA (120929524), DGKH (120929649), DGKI (120932881), DGKD (120936502), DGKB (120939856), DGKQ (120947019).
  Digalactosyl-diacylglycerol => 1,2-Diacyl-3-beta-D-galactosyl-sn-glycerol. Digalactosyl-diacylglycerol + H2O <=> 1,2-Diacyl-3-beta-D-galactosyl-sn-glycerol + D-Galactose (R04470, EC 3.2.1.22). Catalysed by alpha-galactosidase: GLA (120913078).
  Triacylglycerol => Fatty acid + 1,2-Diacyl-sn-glycerol. Glycerol + Fatty acid <=> Triacylglycerol (R01350, EC 3.1.1.34). Catalysed by lipoprotein lipase: LPL (120914637).
  1-Acylglycerol => 1,2-Diacyl-sn-glycerol. 2,3-Dehydroacyl-CoA + 1-Acylglycerol <=> CoA + 1,2-Diacyl-sn-glycerol (R03756, EC 2.3.1.22). Catalysed by 2-acylglycerol O-acyltransferase 2: MOGAT2; 2-acylglycerol O-acyltransferase 1: MOGAT1; DGAT1/2-independent enzyme synthesizing storage lipids: TMEM68.
  Glycerone => Glycerone phosphate. ATP + Glycerone <=> ADP + Glycerone phosphate (R01011, EC 2.7.1.29). Catalysed by triose/dihydroxyacetone kinase / FAD-AMP lyase (cyclizing): TKFC (120917247).
  Glycerol <=> D-Glyceraldehyde. Glycerol + NAD+ <=> D-Glyceraldehyde + NADH + H+ (R01036, EC 1.1.1.21). Catalysed by aldehyde reductase: 120932851, 120932854.
  D-Glyceraldehyde <=> D-Glycerate. D-Glyceraldehyde + NAD+ + H2O <=> D-Glycerate + NADH + H+ (R01752, EC 1.2.1.3). Catalysed by aldehyde dehydrogenase (NAD+): ALDH16A1 (120916579), ALDH3A2 (120926739), ALDH2 (120933332), ALDH1B1 (120946206); aldehyde dehydrogenase family 9 member A1: ALDH9A1 (120945531); aldehyde dehydrogenase family 7 member A1: ALDH7A1 (120932308).
  D-Glycerate => 2-Phospho-D-glycerate. D-Glycerate + ATP <=> 2-Phospho-D-glycerate + ADP (R08572, EC 2.7.1.165). Catalysed by glycerate 2-kinase: GLYCTK (120944930).
  Glycerol <=> D-Glyceraldehyde. Glycerol + NADP+ <=> D-Glyceraldehyde + NADPH + H+ (R01041, EC 1.1.1.2, 1.1.1.21). Catalysed by alcohol dehydrogenase (NADP+): AKR1A1 (120946163); aldehyde reductase: 120932851, 120932854.

Modules complete in this genome:
  Acylglycerol degradation (M00098)
  Triacylglycerol biosynthesis (M00089)
